Organism: Rattus norvegicus (translated from human by orthology)

Regulation collected from pathway and interaction resources:
- Myc (Myc proto-oncogene protein) activates [this gene product] [SPIKE; PMID 17093053]
- Binding partners, no direction known: A6IS90 [HINT, HPRD; PMID 12975319, 32029631]

Target: Lsm11
Identifier: A6HDQ3